Visual cycle
Mus musculus pathway, WikiPathways WP5534
This pathway was inferred from Homo sapiens pathway WP5534.gpml (WP5534_r140900) with a 100.0% conversion rate.
Classified as: compound eye cone cell; retinal pigment epithelial cell; retinoid cycle metabolic pathway; retinal rod cell

The visual cycle, also known as the retinoid cycle metabolic pathway, regenerates vitamin A derived chromophore 11-cis retinal.  This enables visual phototransduction response to light.

Inspired by rgd.mcw.edu/rgdweb/pathway/pathwayRecord.html?acc_id=PW:0001005.

How the pathway is wired:
- ATP leads to ADP (catalysed by Abca4)
- Abca4 binds All-trans retinal
- All-trans retinal leads to All-trans retinol (catalysed by (Rdh12, Rdh8))
- All-trans retinol leads to Retinyl ester (catalysed by Lrat)
- Retinyl ester leads to 11-cis retinol (catalysed by Rpe65)
- 11-cis retinol leads to 11-cis retinal (catalysed by (Rdh10, Rdh5, Rdh11))
- 11-cis retinal leads to All-trans retinal (catalysed by Opn1sw:Rho complex, Opn1mw:Rho complex, Light)
- NADPH leads to NADP+ (catalysed by (Rdh12, Rdh8))
- Rlbp1 binds 11-cis retinal
- Rbp3 binds All-trans retinol
- Rbp1 binds All-trans retinol
- NAD+ leads to NADH (catalysed by (Rdh10, Rdh5, Rdh11))
- Phosphatidylcholine binds Lrat

Members (14): Rdh12, Rbp3, Lrat, Rdh10, Rdh5, Rlbp1, Rdh8, Rbp1, Rpe65, Rdh11, Opn1sw, Rho, Opn1mw, Abca4

Compounds: NADPH (CHEBI:16474), NADP+ (CHEBI:18009), All-trans retinol (CHEBI:17336), Phosphatidylcholine (CHEBI:64482), Retinyl ester (CHEBI:16179), 11-cis retinol (CHEBI:16302), NAD+ (CHEBI:15846), NADH (CHEBI:16908), 11-cis retinal (CHEBI:16066), All-trans retinal (CHEBI:17898), ADP (CHEBI:16761), ATP (CHEBI:15422)

Linked pathways: Visual phototransduction pathway
Diagram labels: Photoreceptor cell; Retinal pigment epithelial cell; Retinol dehydrogenase
References:
- von Lintig J (2012) Metabolism of carotenoids and retinoids related to vision. J Biol Chem. PMID 22074927
- Haeseleer F et al. (2002) Dual-substrate specificity short chain retinol dehydrogenases from the vertebrate retina. J Biol Chem. PMID 12226107
- Pollock NL et al. (2011) The lipid translocase, ABCA4: seeing is believing. FEBS J. PMID 21554544
- Bray JE et al. (2009) The human short-chain dehydrogenase/reductase (SDR) superfamily: a bioinformatics summary. Chem Biol Interact. PMID 19061874
- von Lintig J et al. (2010) The biochemical and structural basis for trans-to-cis isomerization of retinoids in the chemistry of vision. Trends Biochem Sci. PMID 20188572
- Jörnvall H et al. (2010) Superfamilies SDR and MDR: from early ancestry to present forms. Emergence of three lines, a Zn-metalloenzyme, and distinct variabilities. Biochem Biophys Res Commun. PMID 20494124
- Kiser PD et al. (2012) Key enzymes of the retinoid (visual) cycle in vertebrate retina. Biochim Biophys Acta. PMID 21447403
- Wang JS et al. (2011) The cone-specific visual cycle. Prog Retin Eye Res. PMID 21111842
- Takahashi Y et al. (2006) The roles of three palmitoylation sites of RPE65 in its membrane association and isomerohydrolase activity. Invest Ophthalmol Vis Sci. PMID 17122102
- Kiser PD et al. (2010) Membrane-binding and enzymatic properties of RPE65. Prog Retin Eye Res. PMID 20304090
- Persson B et al. (2003) Coenzyme-based functional assignments of short-chain dehydrogenases/reductases (SDRs). Chem Biol Interact. PMID 12604213